Pathway: Biosynthesis of unsaturated fatty acids - Cebidichthys violaceus (monkeyface prickleback)
KEGG pathway cve01040
Organism: Cebidichthys violaceus (monkeyface prickleback) (Eukaryotes > Animals > Fishes > other Teleostei)
The steps and any description are KEGG's general ones. This genome's genes are matched to them by orthology.
Class: Metabolism > Lipid metabolism

beta-Oxidation, peroxisome, VLCFA (module M00861, complete in this genome):
Step 1: (6Z,9Z,12Z,15Z,18Z,21Z)-Tetracosahexaenoyl-CoA => (2E,6Z,9Z,12Z,15Z,18Z,21Z)-Tetracosaheptaenoyl-CoA. (6Z,9Z,12Z,15Z,18Z,21Z)-Tetracosahexaenoyl-CoA + Oxygen <=> (2E,6Z,9Z,12Z,15Z,18Z,21Z)-Tetracosaheptaenoyl-CoA + Hydrogen peroxide (R07934, EC 1.3.3.6). Catalysed by acyl-CoA oxidase: acox3 (137871524), 137884711, 137884769.
Step 2: (2E,6Z,9Z,12Z,15Z,18Z,21Z)-Tetracosaheptaenoyl-CoA => (3R,6Z,9Z,12Z,15Z,18Z,21Z)-3-Hydroxytetracosahexaenoyl-CoA. (3R,6Z,9Z,12Z,15Z,18Z,21Z)-3-Hydroxytetracosahexaenoyl-CoA <=> (2E,6Z,9Z,12Z,15Z,18Z,21Z)-Tetracosaheptaenoyl-CoA + H2O (R07935, EC 4.2.1.119). Catalysed by (3R)-3-hydroxyacyl-CoA dehydrogenase / 3a,7a,12a-trihydroxy-5b-cholest-24-enoyl-CoA hydratase / enoyl-CoA hydratase 2: 137866893.
Step 3: (3R,6Z,9Z,12Z,15Z,18Z,21Z)-3-Hydroxytetracosahexaenoyl-CoA => (6Z,9Z,12Z,15Z,18Z,21Z)-3-Oxotetracosahexaenoyl-CoA. (3R,6Z,9Z,12Z,15Z,18Z,21Z)-3-Hydroxytetracosahexaenoyl-CoA + NAD+ <=> (6Z,9Z,12Z,15Z,18Z,21Z)-3-Oxotetracosahexaenoyl-CoA + NADH + H+ (R07936, EC 1.1.1.-). Catalysed by (3R)-3-hydroxyacyl-CoA dehydrogenase / 3a,7a,12a-trihydroxy-5b-cholest-24-enoyl-CoA hydratase / enoyl-CoA hydratase 2: 137866893.
Step 4: (6Z,9Z,12Z,15Z,18Z,21Z)-3-Oxotetracosahexaenoyl-CoA => (4Z,7Z,10Z,13Z,16Z,19Z)-Docosahexaenoyl-CoA. (4Z,7Z,10Z,13Z,16Z,19Z)-Docosahexaenoyl-CoA + Acetyl-CoA <=> CoA + (6Z,9Z,12Z,15Z,18Z,21Z)-3-Oxotetracosahexaenoyl-CoA (R07937, EC 2.3.1.16, 2.3.1.176). Catalysed by acetyl-CoA acyltransferase 1: 137884666, 137890671; sterol carrier protein 2: scp2a (137866235).
Step 5: New starting compound: (6Z,9Z,12Z,15Z,18Z)-Tetracosapentaenoyl-CoA => (2E,6Z,9Z,12Z,15Z,18Z)-Tetracosahexaenoyl-CoA. (6Z,9Z,12Z,15Z,18Z)-Tetracosapentaenoyl-CoA + Oxygen <=> (2E,6Z,9Z,12Z,15Z,18Z)-Tetracosahexaenoyl-CoA + Hydrogen peroxide (R07950, EC 1.3.3.6). Catalysed by acyl-CoA oxidase: acox3, 137884711, 137884769.
Step 6: (2E,6Z,9Z,12Z,15Z,18Z)-Tetracosahexaenoyl-CoA => (3R,6Z,9Z,12Z,15Z,18Z)-3-Hydroxytetracosapentaenoyl-CoA. (3R,6Z,9Z,12Z,15Z,18Z)-3-Hydroxytetracosapentaenoyl-CoA <=> (2E,6Z,9Z,12Z,15Z,18Z)-Tetracosahexaenoyl-CoA + H2O (R07951, EC 4.2.1.119). Catalysed by (3R)-3-hydroxyacyl-CoA dehydrogenase / 3a,7a,12a-trihydroxy-5b-cholest-24-enoyl-CoA hydratase / enoyl-CoA hydratase 2: 137866893.
Step 7: (3R,6Z,9Z,12Z,15Z,18Z)-3-Hydroxytetracosapentaenoyl-CoA => (6Z,9Z,12Z,15Z,18Z)-3-Oxotetracosapentaenoyl-CoA. (3R,6Z,9Z,12Z,15Z,18Z)-3-Hydroxytetracosapentaenoyl-CoA + NAD+ <=> (6Z,9Z,12Z,15Z,18Z)-3-Oxotetracosapentaenoyl-CoA + NADH + H+ (R07952, EC 1.1.1.-). Catalysed by (3R)-3-hydroxyacyl-CoA dehydrogenase / 3a,7a,12a-trihydroxy-5b-cholest-24-enoyl-CoA hydratase / enoyl-CoA hydratase 2: 137866893.
Step 8: (6Z,9Z,12Z,15Z,18Z)-3-Oxotetracosapentaenoyl-CoA => (4Z,7Z,10Z,13Z,16Z)-Docosapentaenoyl-CoA. (4Z,7Z,10Z,13Z,16Z)-Docosapentaenoyl-CoA + Acetyl-CoA <=> CoA + (6Z,9Z,12Z,15Z,18Z)-3-Oxotetracosapentaenoyl-CoA (R07953, EC 2.3.1.16, 2.3.1.176). Catalysed by acetyl-CoA acyltransferase 1: 137884666, 137890671; sterol carrier protein 2: scp2a.

Further reactions:
* (4Z,7Z,10Z,13Z,16Z,19Z)-Docosahexaenoyl-CoA => (4Z,7Z,10Z,13Z,16Z,19Z)-Docosahexaenoic acid. (4Z,7Z,10Z,13Z,16Z,19Z)-Docosahexaenoyl-CoA + H2O <=> CoA + (4Z,7Z,10Z,13Z,16Z,19Z)-Docosahexaenoic acid (R08180, EC 3.1.2.2). Catalysed by acyl-coenzyme A thioesterase 1/2/4: acot20 (137870767), 137881078, 137881874, 137881927, 137890606, 137890624, 137890639, 137890641, 137890642, 137890644.
* Palmitoyl-CoA => Hexadecanoic acid. Palmitoyl-CoA + H2O <=> CoA + Hexadecanoic acid (R01274, EC 3.1.2.2). Catalysed by acyl-coenzyme A thioesterase 1/2/4: acot20, 137881078, 137881874, 137881927, 137890606, 137890624, 137890639, 137890641, 137890642, 137890644; acyl-coenzyme A thioesterase 7: acot7 (137889518).
* Palmitoyl-CoA => 3-Oxostearoyl-CoA + CO2 + CoA. Malonyl-CoA + Palmitoyl-CoA <=> 3-Oxostearoyl-CoA + CoA + CO2 (R07758, EC 2.3.1.199). Catalysed by elongation of very long chain fatty acids protein 6: 137890297, 137891932.
* 3-Oxostearoyl-CoA + NADPH + H+ => NADP+ + 3-Hydroxyoctadecanoyl-CoA. 3-Oxostearoyl-CoA + NADPH + H+ <=> 3-Hydroxyoctadecanoyl-CoA + NADP+ (R07759, EC 1.1.1.330). Catalysed by 17beta-estradiol 17-dehydrogenase / very-long-chain 3-oxoacyl-CoA reductase: hsd20b2 (137876569), hsd17b12a (137881791), 137886615.
* 3-Hydroxyoctadecanoyl-CoA => (2E)-Octadecenoyl-CoA. 3-Hydroxyoctadecanoyl-CoA <=> (2E)-Octadecenoyl-CoA + H2O (R07760, EC 4.2.1.134). Catalysed by very-long-chain (3R)-3-hydroxyacyl-CoA dehydratase: hacd1 (137871895), hacd4 (137874772), hacd3 (137880956), 137887417, hacd2 (137891922).
* NADPH + H+ + (2E)-Octadecenoyl-CoA => Stearoyl-CoA. (2E)-Octadecenoyl-CoA + NADPH + H+ <=> Stearoyl-CoA + NADP+ (R07761, EC 1.3.1.93). Catalysed by very-long-chain enoyl-CoA reductase: tecrl2a (137871649), tecra (137878336), tecrb (137884727).
* Stearoyl-CoA => Oleoyl-CoA. Stearoyl-CoA + 2 Ferrocytochrome b5 + Oxygen + 2 H+ <=> Oleoyl-CoA + 2 Ferricytochrome b5 + 2 H2O (R02222, EC 1.14.19.1). Catalysed by stearoyl-CoA desaturase (Delta-9 desaturase): scdb (137880417), scd (137892058).
* Oleoyl-CoA => (9Z)-Octadecenoic acid. Oleoyl-CoA + H2O <=> CoA + (9Z)-Octadecenoic acid (R08176, EC 3.1.2.2). Catalysed by acyl-coenzyme A thioesterase 1/2/4: acot20, 137881078, 137881874, 137881927, 137890606, 137890624, 137890639, 137890641, 137890642, 137890644; acyl-coenzyme A thioesterase 7: acot7.
* Linoleoyl-CoA => gamma-Linolenoyl-CoA. Linoleoyl-CoA + 2 Ferrocytochrome b5 + Oxygen + 2 H+ <=> gamma-Linolenoyl-CoA + 2 Ferricytochrome b5 + 2 H2O (R03814, EC 1.14.19.3). Catalysed by acyl-CoA 6-desaturase (Delta-6 desaturase): fads2 (137881646).
* gamma-Linolenoyl-CoA => (6Z,9Z,12Z)-Octadecatrienoic acid. gamma-Linolenoyl-CoA + H2O <=> CoA + (6Z,9Z,12Z)-Octadecatrienoic acid (R08181, EC 3.1.2.2). Catalysed by acyl-coenzyme A thioesterase 1/2/4: acot20, 137881078, 137881874, 137881927, 137890606, 137890624, 137890639, 137890641, 137890642, 137890644; acyl-coenzyme A thioesterase 7: acot7.
* Linoleoyl-CoA => Linoleate. Linoleoyl-CoA + H2O <=> CoA + Linoleate (R08177, EC 3.1.2.2). Catalysed by acyl-coenzyme A thioesterase 1/2/4: acot20, 137881078, 137881874, 137881927, 137890606, 137890624, 137890639, 137890641, 137890642, 137890644; acyl-coenzyme A thioesterase 7: acot7.
* (9Z,12Z,15Z)-Octadecatrienoyl-CoA => (6Z,9Z,12Z,15Z)-Octadecatetraenoyl-CoA. (9Z,12Z,15Z)-Octadecatrienoyl-CoA + 2 Ferrocytochrome b5 + Oxygen + 2 H+ <=> (6Z,9Z,12Z,15Z)-Octadecatetraenoyl-CoA + 2 Ferricytochrome b5 + 2 H2O (R07933, EC 1.14.19.3). Catalysed by acyl-CoA 6-desaturase (Delta-6 desaturase): fads2.
* (9Z,12Z,15Z)-Octadecatrienoyl-CoA => (9Z,12Z,15Z)-Octadecatrienoic acid. (9Z,12Z,15Z)-Octadecatrienoyl-CoA + H2O <=> CoA + (9Z,12Z,15Z)-Octadecatrienoic acid (R08178, EC 3.1.2.2). Catalysed by acyl-coenzyme A thioesterase 1/2/4: acot20, 137881078, 137881874, 137881927, 137890606, 137890624, 137890639, 137890641, 137890642, 137890644; acyl-coenzyme A thioesterase 7: acot7.
* Oleoyl-CoA => (6Z,9Z)-Octadecadienoyl-CoA. Oleoyl-CoA + 2 Ferrocytochrome b5 + Oxygen + 2 H+ <=> (6Z,9Z)-Octadecadienoyl-CoA + 2 Ferricytochrome b5 + 2 H2O (R12167, EC 1.14.19.3). Catalysed by acyl-CoA 6-desaturase (Delta-6 desaturase): fads2.
* Stearoyl-CoA => Octadecanoic acid. Stearoyl-CoA + H2O <=> CoA + Octadecanoic acid (R08174, EC 3.1.2.2). Catalysed by acyl-coenzyme A thioesterase 1/2/4: acot20, 137881078, 137881874, 137881927, 137890606, 137890624, 137890639, 137890641, 137890642, 137890644; acyl-coenzyme A thioesterase 7: acot7.
* Eicosanoyl-CoA => Icosanoic acid. Eicosanoyl-CoA + H2O <=> CoA + Icosanoic acid (R08175, EC 3.1.2.2). Catalysed by acyl-coenzyme A thioesterase 1/2/4: acot20, 137881078, 137881874, 137881927, 137890606, 137890624, 137890639, 137890641, 137890642, 137890644.
* (9Z,12Z,15Z,18Z,21Z)-Tetracosapentaenoyl-CoA => (6Z,9Z,12Z,15Z,18Z,21Z)-Tetracosahexaenoyl-CoA. (9Z,12Z,15Z,18Z,21Z)-Tetracosapentaenoyl-CoA + 2 Ferrocytochrome b5 + Oxygen + 2 H+ <=> (6Z,9Z,12Z,15Z,18Z,21Z)-Tetracosahexaenoyl-CoA + 2 Ferricytochrome b5 + 2 H2O (R11110, EC 1.14.19.3). Catalysed by acyl-CoA 6-desaturase (Delta-6 desaturase): fads2.
* (9Z,12Z,15Z,18Z)-Tetracosatetraenoyl-CoA => (6Z,9Z,12Z,15Z,18Z)-Tetracosapentaenoyl-CoA. (9Z,12Z,15Z,18Z)-Tetracosatetraenoyl-CoA + 2 Ferrocytochrome b5 + Oxygen + 2 H+ <=> (6Z,9Z,12Z,15Z,18Z)-Tetracosapentaenoyl-CoA + 2 Ferricytochrome b5 + 2 H2O (R11111, EC 1.14.19.3). Catalysed by acyl-CoA 6-desaturase (Delta-6 desaturase): fads2.
* Icosenoyl-CoA => (8Z,11Z)-Icosadienoyl-CoA. Icosenoyl-CoA + 2 Ferrocytochrome b5 + Oxygen + 2 H+ <=> (8Z,11Z)-Icosadienoyl-CoA + 2 Ferricytochrome b5 + 2 H2O (R12168, EC 1.14.19.3). Catalysed by acyl-CoA 6-desaturase (Delta-6 desaturase): fads2.
* (11Z,14Z,17Z)-Icosatrienoyl-CoA => (8Z,11Z,14Z,17Z)-Icosatetraenoyl-CoA. (11Z,14Z,17Z)-Icosatrienoyl-CoA + 2 Ferrocytochrome b5 + Oxygen + 2 H+ <=> (8Z,11Z,14Z,17Z)-Icosatetraenoyl-CoA + 2 Ferricytochrome b5 + 2 H2O (R12170, EC 1.14.19.3). Catalysed by acyl-CoA 6-desaturase (Delta-6 desaturase): fads2.
* (5Z,8Z,11Z,14Z,17Z)-Icosapentaenoyl-CoA => (5Z,8Z,11Z,14Z,17Z)-Icosapentaenoic acid. (5Z,8Z,11Z,14Z,17Z)-Icosapentaenoyl-CoA + H2O <=> CoA + (5Z,8Z,11Z,14Z,17Z)-Icosapentaenoic acid (R08179, EC 3.1.2.2). Catalysed by acyl-coenzyme A thioesterase 1/2/4: acot20, 137881078, 137881874, 137881927, 137890606, 137890624, 137890639, 137890641, 137890642, 137890644.
* (11Z,14Z)-Icosadienoyl-CoA => 8,11,14-Eicosatrienoyl-CoA. (11Z,14Z)-Icosadienoyl-CoA + 2 Ferrocytochrome b5 + Oxygen + 2 H+ <=> 8,11,14-Eicosatrienoyl-CoA + 2 Ferricytochrome b5 + 2 H2O (R12171, EC 1.14.19.3). Catalysed by acyl-CoA 6-desaturase (Delta-6 desaturase): fads2.
* 8,11,14-Eicosatrienoyl-CoA => Dihomo-gamma-linolenate. 8,11,14-Eicosatrienoyl-CoA + H2O <=> CoA + Dihomo-gamma-linolenate (R08182, EC 3.1.2.2). Catalysed by acyl-coenzyme A thioesterase 1/2/4: acot20, 137881078, 137881874, 137881927, 137890606, 137890624, 137890639, 137890641, 137890642, 137890644.
* Arachidonyl-CoA => Arachidonate. Arachidonyl-CoA + H2O <=> CoA + Arachidonate (R08183, EC 3.1.2.2). Catalysed by acyl-coenzyme A thioesterase 1/2/4: acot20, 137881078, 137881874, 137881927, 137890606, 137890624, 137890639, 137890641, 137890642, 137890644.
* Palmitoyl-CoA => Sapienoyl-CoA. Palmitoyl-CoA + 2 Ferrocytochrome b5 + Oxygen + 2 H+ <=> Sapienoyl-CoA + 2 Ferricytochrome b5 + 2 H2O (R12172, EC 1.14.19.3). Catalysed by acyl-CoA 6-desaturase (Delta-6 desaturase): fads2.
* Palmitoyl-CoA => Palmitoleoyl-CoA. Palmitoyl-CoA + 2 Ferrocytochrome b5 + Oxygen + 2 H+ <=> Palmitoleoyl-CoA + 2 Ferricytochrome b5 + 2 H2O (R12173, EC 1.14.19.1). Catalysed by stearoyl-CoA desaturase (Delta-9 desaturase): scdb, scd.

Other genes on the map:
* 137879532: bile acid-CoA:amino acid N-acyltransferase-like [K00659; EC 2.3.1.65, 3.1.2.27, 3.1.2.2]
* elovl5 (137881680): (RefSeq) very long chain fatty acid elongase 5 [K10244; EC 2.3.1.199]
* elovl1b (137884186): (RefSeq) elongation of very long chain fatty acids protein 1b [K10247; EC 2.3.1.199]
* elovl1a (137892765): (RefSeq) elongation of very long chain fatty acids protein 1a [K10247; EC 2.3.1.199]
* 137871185: very long chain fatty acid elongase 4-like [K10249; EC 2.3.1.199]
* 137884251: very long chain fatty acid elongase 4-like isoform X1 [K10249; EC 2.3.1.199]
* elovl8b (137884252): (RefSeq) ELOVL fatty acid elongase 8b [K10249; EC 2.3.1.199]
* elovl4a (137891221): (RefSeq) elongation of very long chain fatty acids protein 4a [K10249; EC 2.3.1.199]
* elovl8a (137892669): (RefSeq) ELOVL fatty acid elongase 8a [K10249; EC 2.3.1.199]
* elovl7a (137866944): (RefSeq) elongation of very long chain fatty acids protein 7a [K10250; EC 2.3.1.199]

Modules complete in this genome:
* Fatty acid elongation in endoplasmic reticulum (M00415)
* beta-Oxidation, peroxisome, VLCFA (M00861)
